One subsystem of EMBL GEMs Albimonas pacifica CGMCC 1 11030, a genome-scale metabolic model of Albimonas pacifica CGMCC 1 11030: 7 reactions and 8 genes.
The model file names no subsystems; reactions are grouped by the subsystem or pathway that their identifiers have in BiGG, VMH, KEGG or MetaCyc, so a group may be only a fragment of its pathway.

1. 3-hydroxyacyl-CoA dehydratase (3-hydroxyisobutyryl-CoA) (mitochondria), EC 4.2.1.17
   H2O + 2-Methylprop-2-enoyl-CoA => (S)-3-Hydroxyisobutyryl-CoA  (cytosol)

2. 2 Methylprop 2 enoyl CoA  2 Methylbut 2 enoyl CoA, EC 4.2.1.17
   H2O + Trans-2-Methylbut-2-enoyl-CoA <=> (S)-3-Hydroxy-2-methylbutyryl-CoA  (cytosol)
   Genes: WP_092856546.1 or WP_092860583.1

3. 3 hydroxyacyl CoA dehydrogenase  2 Methylacetoacetyl CoA, EC 1.1.1.35
   NAD+ + (S)-3-Hydroxy-2-methylbutyryl-CoA <=> H+ + NADH + 2-Methyl-3-acetoacetyl-CoA  (cytosol)

4. 2-Methylacetyl-CoA thiolase, EC 2.3.1.9
   CoA + 2-Methyl-3-acetoacetyl-CoA => Acetyl-CoA + Propanoyl-CoA  (cytosol)
   Genes: WP_092857405.1 or WP_092859103.1

5. 2-oxoisovalerate dehydrogenase (acylating; 4-methyl-2-oxopentaoate), EC 1.2.1.25
   4-Methyl-2-oxopentanoate + CoA + NAD+ => CO2 + NADH + Isovaleryl-CoA  (cytosol)
   Genes: WP_092864782.1 and WP_092864785.1 and WP_092864788.1 and WP_092864791.1

6. 2-oxoisovalerate dehydrogenase (acylating; 3-methyl-2-oxobutanoate), EC 1.2.1.25
   3-Methyl-2-oxobutanoate + CoA + NAD+ => CO2 + NADH + Isobutyryl-CoA  (cytosol)
   Genes: WP_092864782.1 and WP_092864785.1 and WP_092864788.1 and WP_092864791.1

7. 2-oxoisovalerate dehydrogenase (acylating; 3-methyl-2-oxopentanoate), EC 1.2.1.25
   (S)-3-Methyl-2-oxopentanoate + CoA + NAD+ => CO2 + NADH + 2-Methylbutanoyl-CoA  (cytosol)
   Genes: WP_092864782.1 and WP_092864785.1 and WP_092864788.1 and WP_092864791.1

Subsystem: Valine, leucine and isoleucine degradation